1,6-anhydro-N-acetylmuramate degradation in Shimwellia blattae DSM 4481 = NBRC 105725

Class: Amino-sugar metabolism. Proteins placed by automatic annotation (unreviewed entries).

Member: anhydro-N-acetylmuramic acid kinase (EC 2.7.1.170). Genes: anmK (EBL_c22790, I2BA16)
  1,6-anhydro-N-acetyl-beta-muramate + ATP + H2O = N-acetyl-D-muramate 6-phosphate + ADP + H(+) [RHEA:24952]
Member: N-acetylmuramic acid 6-phosphate etherase (EC 4.2.1.126). Genes: murQ (EBL_c10030, I2B6F9)
  N-acetyl-D-muramate 6-phosphate + H2O = N-acetyl-D-glucosamine 6-phosphate + (R)-lactate [RHEA:26410]
